Lipoprotein biosynthesis (diacylglyceryl transfer) in Chitinophaga varians

Class: Protein modification. Proteins placed by automatic annotation (unreviewed entries).

Member: phosphatidylglycerol--prolipoprotein diacylglyceryl transferase (EC 2.5.1.145). Genes: lgt (HGH92_22195, A0A847RW00)
  L-cysteinyl-[prolipoprotein] + a 1,2-diacyl-sn-glycero-3-phospho-(1'-sn-glycerol) = an S-1,2-diacyl-sn-glyceryl-L-cysteinyl-[prolipoprotein] + sn-glycerol 1-phosphate + H(+) [RHEA:56712]
